Phytohormone action > signalling peptides > NCRP (non-cysteine-rich-peptide) category > phytosulfokine activity
Gossypium hirsutum, MapMan bin assignment (PLAZA 5.0)

Identifier: 11.10.1.2
Parent bin: Phytohormone action > signalling peptides > NCRP (non-cysteine-rich-peptide) category
Child terms with annotated genes: Phytohormone action > signalling peptides > NCRP (non-cysteine-rich-peptide) category > phytosulfokine activity > pythosulfokine precursor polypeptide (PSK) (30); Phytohormone action > signalling peptides > NCRP (non-cysteine-rich-peptide) category > phytosulfokine activity > pythosulfokine peptide receptor (PSKR) (9)

Phytohormone action > signalling peptides > NCRP (non-cysteine-rich-peptide) category > phytosulfokine activity > pythosulfokine precursor polypeptide (PSK) (30):
- Gohir.D11G210700
- Gohir.D09G093000
- Gohir.D07G111300
- Gohir.A12G018600
- Gohir.A01G209100
- Gohir.A12G158300
- Gohir.A03G181100
- Gohir.D01G198300
- Gohir.D05G214800
- Gohir.D02G090700
- Gohir.A05G211500
- Gohir.A03G107800
- Gohir.D12G076500
- Gohir.A02G150100
- Gohir.A06G025000
- Gohir.A11G212500
- Gohir.D06G022100
- Gohir.D12G161400
- Gohir.A13G047800
- Gohir.A04G066114
- Gohir.A09G093200
- Gohir.D02G132800
- Gohir.A12G078300
- Gohir.D13G046100
- Gohir.A07G107300
- Gohir.D01G198200
- Gohir.A01G209200
- Gohir.D12G019100
- Gohir.D03G030200
- Gohir.D02G203180

Phytohormone action > signalling peptides > NCRP (non-cysteine-rich-peptide) category > phytosulfokine activity > pythosulfokine peptide receptor (PSKR) (9):
Gohir.A04G032900, Gohir.A01G010400, Gohir.D05G351000, Gohir.D02G135100, Gohir.D01G048700, Gohir.D02G199000, Gohir.A01G062100, Gohir.A03G110500, Gohir.D02G198933
